One subsystem of EMBL GEMs Ectothiorhodospira marina DSM 241, a genome-scale metabolic model of Ectothiorhodospira marina DSM 241: 148 reactions and 3 genes.
The model file names no subsystems; reactions are grouped by the subsystem or pathway that their identifiers have in BiGG, VMH, KEGG or MetaCyc, so a group may be only a fragment of its pathway.

1. (S)-Propane-1,2-diol transport via diffusion (extracellular to periplasm)
   (S)-Propane-1,2-diol [extracellular space] <=> (S)-Propane-1,2-diol [periplasm]
   Genes: WP_090254482.1

2. Meso-2,6-Diaminoheptanedioate transport via diffusion (extracellular to periplasm)
   Meso-2,6-Diaminoheptanedioate [extracellular space] <=> Meso-2,6-Diaminoheptanedioate [periplasm]
   Genes: WP_090254482.1

3. D Glycerate 2 phosphate transport via diffusion extracellular to periplasm
   D-Glycerate 2-phosphate [extracellular space] <=> D-Glycerate 2-phosphate [periplasm]
   Genes: WP_090254482.1

4. Dihydroxyphenylacetaldehyde transport via diffusion (extracellular to periplasm)
   3,4-Dihydroxyphenylacetaldehyde [extracellular space] <=> 3,4-Dihydroxyphenylacetaldehyde [periplasm]
   Genes: WP_090254482.1

5. LalaDgluMdap (tripeptide) transport via diffusion (extracellular to periplasm)
   L-alanine-D-glutamate-meso-2,6-diaminoheptanedioate [extracellular space] <=> L-alanine-D-glutamate-meso-2,6-diaminoheptanedioate [periplasm]
   Genes: WP_090254482.1

6. LalaDgluMdapDala (pentapeptide) transport via diffusion (extracellular to periplasm)
   L-alanine-D-glutamate-meso-2,6-diaminoheptanedioate-D-alanine [extracellular space] <=> L-alanine-D-glutamate-meso-2,6-diaminoheptanedioate-D-alanine [periplasm]
   Genes: WP_090254482.1

7. 4-aminobutyrate transport via diffusion (extracellular to periplasm)
   4-Aminobutanoate [extracellular space] <=> 4-Aminobutanoate [periplasm]
   Genes: WP_090254482.1

8. Acetoacetate transport via diffusion (extracellular to periplasm)
   Acetoacetate [extracellular space] <=> Acetoacetate [periplasm]
   Genes: WP_090254482.1

9. Acetaldehyde transport via diffusion (extracellular to periplasm)
   Acetaldehyde [extracellular space] <=> Acetaldehyde [periplasm]
   Genes: WP_090254482.1

10. Acetate transport via diffusion (extracellular to periplasm)
   Acetate [extracellular space] <=> Acetate [periplasm]
   Genes: WP_090254482.1 or WP_090254949.1

11. Adenine transport via diffusion (extracellular to periplasm)
   Adenine [extracellular space] <=> Adenine [periplasm]
   Genes: WP_090254482.1

12. Agmatine transport via diffusion (extracellular to periplasm)
   Agmatine [extracellular space] <=> Agmatine [periplasm]
   Genes: WP_090254482.1

13. D-alanyl-D-alanine (DalaDala) transport via diffusion (extracellular to periplasm)
   D-Alanyl-D-alanine [extracellular space] <=> D-Alanyl-D-alanine [periplasm]
   Genes: WP_090254482.1

14. L-alanine transport via diffusion (extracellular to periplasm)
   L-Alanine [extracellular space] <=> L-Alanine [periplasm]
   Genes: WP_090254482.1

15. Allantoin transport via diffusion (extracellular to periplasm)
   Allantoin [extracellular space] <=> Allantoin [periplasm]
   Genes: WP_090254482.1

16. AMP transport via diffusion (extracellular to periplasm)
   AMP [extracellular space] <=> AMP [periplasm]
   Genes: WP_090254482.1

17. GlcNAc-anhMurNAc transport via diffusion (extracellular to periplasm)
   N-Acetyl-D-glucosamine(anhydrous)N-Acetylmuramic acid [extracellular space] <=> N-Acetyl-D-glucosamine(anhydrous)N-Acetylmuramic acid [periplasm]
   Genes: WP_090254482.1

18. L-arabinose transport via diffusion (extracellular to periplasm)
   L-Arabinose [extracellular space] <=> L-Arabinose [periplasm]
   Genes: WP_090254482.1

19. L-arginine transport via diffusion (extracellular to periplasm)
   L-Arginine [extracellular space] <=> L-Arginine [periplasm]
   Genes: WP_090254482.1

20. Arsenite transport via diffusion (extracellular to periplasm)
   Arsenite [extracellular space] <=> Arsenite [periplasm]
   Genes: WP_090254482.1

21. Butyrate transport via diffusion (extracellular to periplasm)
   Butyrate (n-C4:0) [extracellular space] <=> Butyrate (n-C4:0) [periplasm]
   Genes: WP_090254482.1 or WP_090254949.1

22. Calcium (Ca+2) transport via diffusion (extracellular to periplasm), EC 3.6.3.8
   Calcium [extracellular space] <=> Calcium [periplasm]
   Genes: WP_090254482.1 or WP_090254949.1

23. Cadmium (Cd+2) transport via diffusion (extracellular to periplasm)
   Cadmium [extracellular space] <=> Cadmium [periplasm]
   Genes: WP_090254482.1 or WP_090254949.1

24. L-Cysteinylglycine transport via diffusion (extracellular to periplasm)
   Cys-Gly [extracellular space] <=> Cys-Gly [periplasm]
   Genes: WP_090254482.1

25. Choline transport via diffusion (extracellular to periplasm)
   Choline [extracellular space] <=> Choline [periplasm]
   Genes: WP_090254482.1

26. Chitobiose transport via diffusion (extracellular to periplasm)
   N,N'-diacetylchitobiose [extracellular space] <=> N,N'-diacetylchitobiose [periplasm]
   Genes: WP_090254482.1

27. Chloride (Cl-1) transport via diffusion (extracellular to periplasm)
   Chloride [extracellular space] <=> Chloride [periplasm]
   Genes: WP_090254482.1 or WP_090254949.1

28. CMP transport via diffusion (extracellular to periplasm)
   CMP [extracellular space] <=> CMP [periplasm]
   Genes: WP_090254482.1

29. Chloramphenicol transport via diffusion (extracellular to periplasm)
   Chloramphenicol [extracellular space] <=> Chloramphenicol [periplasm]
   Genes: WP_090254482.1

30. CO2 transport via diffusion (extracellular to periplasm)
   CO2 [extracellular space] <=> CO2 [periplasm]
   Genes: WP_090254482.1 or WP_090254949.1

31. Cobalt (Co+2) transport via diffusion (extracellular to periplasm)
   Co2+ [extracellular space] <=> Co2+ [periplasm]
   Genes: WP_090254482.1 or WP_090254949.1

32. Copper (Cu+2) transport via diffusion (extracellular to periplasm)
   Cu2+ [extracellular space] <=> Cu2+ [periplasm]
   Genes: WP_090254482.1 or WP_090254949.1

33. Cyanide transport via diffusion (extracellular to periplasm)
   Hydrogen cyanide [extracellular space] <=> Hydrogen cyanide [periplasm]
   Genes: WP_090254482.1

34. L-cysteine transport via diffusion (extracellular to periplasm)
   L-Cysteine [extracellular space] <=> L-Cysteine [periplasm]
   Genes: WP_090254482.1

35. Cytidine transport via diffusion (extracellular to periplasm)
   Cytidine [extracellular space] <=> Cytidine [periplasm]
   Genes: WP_090254482.1

36. D-Alanine transport via diffusion (extracellular to periplasm)
   D-Alanine [extracellular space] <=> D-Alanine [periplasm]
   Genes: WP_090254482.1

37. DAMP transport via diffusion (extracellular to periplasm)
   DAMP [extracellular space] <=> DAMP [periplasm]
   Genes: WP_090254482.1

38. D-arabinose transport via diffusion (extracellular to periplasm)
   D Arabinose [extracellular space] <=> D Arabinose [periplasm]
   Genes: WP_090254482.1

39. Decanoate transport via diffusion (extracellular to periplasm)
   Decanoate (n-C10:0) [extracellular space] <=> Decanoate (n-C10:0) [periplasm]
   Genes: WP_090254482.1

40. DCMP transport via diffusion (extracellular to periplasm)
   DCMP [extracellular space] <=> DCMP [periplasm]
   Genes: WP_090254482.1

41. DGMP transport via diffusion (extracellular to periplasm)
   DGMP [extracellular space] <=> DGMP [periplasm]
   Genes: WP_090254482.1

42. Deoxyguanosine transport via diffusion (extracellular to periplasm)
   Deoxyguanosine [extracellular space] <=> Deoxyguanosine [periplasm]
   Genes: WP_090254482.1

43. Dihydroxyacetone transport via diffusion (extracellular to periplasm)
   Dihydroxyacetone [extracellular space] <=> Dihydroxyacetone [periplasm]
   Genes: WP_090254482.1

44. Dimethyl sulfoxide transport via diffusion (extracellular to periplasm)
   Dimethyl sulfoxide [extracellular space] <=> Dimethyl sulfoxide [periplasm]
   Genes: WP_090254482.1

45. Dimethyl sulfide transport via diffusion (extracellular to periplasm)
   Dimethyl sulfide [extracellular space] <=> Dimethyl sulfide [periplasm]
   Genes: WP_090254482.1

46. Dopamine transport via diffusion (extracellular to periplasm)
   Dopamine [extracellular space] <=> Dopamine [periplasm]
   Genes: WP_090254482.1

47. Doxorubicin transport via diffusion (extracellular to periplasm)
   Doxorubicin [extracellular space] <=> Doxorubicin [periplasm]
   Genes: WP_090254482.1

48. DTMP transport via diffusion (extracellular to periplasm)
   DTMP [extracellular space] <=> DTMP [periplasm]
   Genes: WP_090254482.1

49. Ethanol transport via diffusion (extracellular to periplasm)
   Ethanol [extracellular space] <=> Ethanol [periplasm]
   Genes: WP_090254482.1 or WP_090254949.1

50. Formaldehyde transport via diffusion (extracellular to periplasm)
   Formaldehyde [extracellular space] <=> Formaldehyde [periplasm]
   Genes: WP_090254482.1

51. Iron (II) transport via diffusion (extracellular to periplasm)
   Fe2+ [extracellular space] <=> Fe2+ [periplasm]
   Genes: WP_090254482.1 or WP_090254949.1

52. Iron (III) transport via diffusion (extracellular to periplasm)
   Fe3+ [extracellular space] <=> Fe3+ [periplasm]
   Genes: WP_090254482.1 or WP_090254949.1

53. Formate transport via diffusion (extracellular to periplasm)
   Formate [extracellular space] <=> Formate [periplasm]
   Genes: WP_090254482.1 or WP_090254949.1

54. Fumarate transport via diffusion (extracellular to periplasm)
   Fumarate [extracellular space] <=> Fumarate [periplasm]
   Genes: WP_090254482.1

55. Fusidic acid transport via diffusion (extracellular to periplasm)
   Fusidic acid [extracellular space] <=> Fusidic acid [periplasm]
   Genes: WP_090254482.1

56. Glycero-3-phosphocholine transport via diffusion (extracellular to periplasm)
   Sn-Glycero-3-phosphocholine [extracellular space] <=> Sn-Glycero-3-phosphocholine [periplasm]
   Genes: WP_090254482.1

57. Glycero-3-phosphoethanolamine transport via diffusion (extracellular to periplasm)
   Sn-Glycero-3-phosphoethanolamine [extracellular space] <=> Sn-Glycero-3-phosphoethanolamine [periplasm]
   Genes: WP_090254482.1

58. Glycerophoglycerol transport via diffusion (extracellular to periplasm)
   Glycerophosphoglycerol [extracellular space] <=> Glycerophosphoglycerol [periplasm]
   Genes: WP_090254482.1

59. Glycero-3-phospho-1-inositol transport via diffusion (extracellular to periplasm)
   Sn-Glycero-3-phospho-1-inositol [extracellular space] <=> Sn-Glycero-3-phospho-1-inositol [periplasm]
   Genes: WP_090254482.1

60. Glycerophosphserine transport via diffusion (extracellular to periplasm)
   Glycerophosphoserine [extracellular space] <=> Glycerophosphoserine [periplasm]
   Genes: WP_090254482.1

61. L-galactonate transport via diffusion (extracellular to periplasm)
   L-Galactonate [extracellular space] <=> L-Galactonate [periplasm]
   Genes: WP_090254482.1

62. D-galacturonate transport via diffusion (extracellular to periplasm)
   D-Galacturonate [extracellular space] <=> D-Galacturonate [periplasm]
   Genes: WP_090254482.1 or WP_090254949.1

63. D-gluconate transport via diffusion (extracellular to periplasm)
   D-Gluconate [extracellular space] <=> D-Gluconate [periplasm]
   Genes: WP_090254482.1

64. Glucose transport via diffusion (extracellular to periplasm)
   D-Glucose [extracellular space] <=> D-Glucose [periplasm]
   Genes: WP_090254482.1

65. D-glucuronat transport via diffusion (extracellular to periplasm)
   D-Glucuronate [extracellular space] <=> D-Glucuronate [periplasm]
   Genes: WP_090254482.1 or WP_090254949.1

66. L-glutamine transport via diffusion (extracellular to periplasm)
   L-Glutamine [extracellular space] <=> L-Glutamine [periplasm]
   Genes: WP_090254482.1

67. L-glutamate transport via diffusion (extracellular to periplasm)
   L-Glutamate [extracellular space] <=> L-Glutamate [periplasm]
   Genes: WP_090254482.1

68. Glyceraldehyde transport via diffusion (extracellular to periplasm)
   D-Glyceraldehyde [extracellular space] <=> D-Glyceraldehyde [periplasm]
   Genes: WP_090254482.1

69. Glycine betaine transport via diffusion (extracellular to periplasm)
   Glycine betaine [extracellular space] <=> Glycine betaine [periplasm]
   Genes: WP_090254482.1

70. Glycerol-2-phosphate transport via diffusion (extracellular to periplasm)
   Glycerol 2-phosphate [extracellular space] <=> Glycerol 2-phosphate [periplasm]
   Genes: WP_090254482.1

71. Glycerol-3-phosphate transport via diffusion (extracellular to periplasm)
   Glycerol 3-phosphate [extracellular space] <=> Glycerol 3-phosphate [periplasm]
   Genes: WP_090254482.1

72. Glycolate transport via diffusion (extracellular to periplasm)
   Glycolate [extracellular space] <=> Glycolate [periplasm]
   Genes: WP_090254482.1

73. Glycerol transport via diffusion (extracellular to periplasm)
   Glycerol [extracellular space] <=> Glycerol [periplasm]
   Genes: WP_090254482.1 or WP_090254949.1

74. Glycine transport via diffusion (extracellular to periplasm)
   Glycine [extracellular space] <=> Glycine [periplasm]
   Genes: WP_090254482.1

75. GMP transport via diffusion (extracellular to periplasm)
   GMP [extracellular space] <=> GMP [periplasm]
   Genes: WP_090254482.1

76. Guanosine transport via diffusion (extracellular to periplasm)
   Guanosine [extracellular space] <=> Guanosine [periplasm]
   Genes: WP_090254482.1

77. Glutathione transport via diffusion (extracellular to periplasm)
   Reduced glutathione [extracellular space] <=> Reduced glutathione [periplasm]
   Genes: WP_090254482.1

78. Hydrogen peroxide transport via diffusion (external)
   Hydrogen peroxide [extracellular space] <=> Hydrogen peroxide [periplasm]
   Genes: WP_090254482.1

79. H2O transport via diffusion (extracellular to periplasm)
   H2O [extracellular space] <=> H2O [periplasm]
   Genes: WP_090251534.1 or WP_090254482.1 or WP_090254949.1 (can also be spontaneous)

80. H2s transport via diffusion (extracellular to periplasm)
   Hydrogen sulfide [extracellular space] <=> Hydrogen sulfide [periplasm]
   Genes: WP_090254482.1

81. Hydrogen transport via diffusion (extracellular to periplasm)
   H2 [extracellular space] <=> H2 [periplasm]
   Genes: WP_090254482.1 or WP_090254949.1

82. Proton transport via diffusion (extracellular to periplasm)
   H+ [extracellular space] <=> H+ [periplasm]
   Genes: WP_090254482.1 or WP_090254949.1

83. Hexanoate transport via diffusion (extracellular to periplasm)
   Hexanoate (n-C6:0) [extracellular space] <=> Hexanoate (n-C6:0) [periplasm]
   Genes: WP_090254482.1

84. Hypoxanthine transport via diffusion (extracellular to periplasm)
   Hypoxanthine [extracellular space] <=> Hypoxanthine [periplasm]
   Genes: WP_090254482.1 or WP_090254949.1

85. L-isoleucine transport via diffusion (extracellular to periplasm)
   L-Isoleucine [extracellular space] <=> L-Isoleucine [periplasm]
   Genes: WP_090254482.1 or WP_090254949.1

86. IMP transport via diffusion (extracellular to periplasm)
   IMP [extracellular space] <=> IMP [periplasm]
   Genes: WP_090254482.1

87. Indole transport via diffusion (extracellular to periplasm)
   Indole [extracellular space] <=> Indole [periplasm]
   Genes: WP_090254482.1

88. Inositol transport via diffusion (extracellular to periplasm)
   Myo-Inositol [extracellular space] <=> Myo-Inositol [periplasm]
   Genes: WP_090254482.1

89. Potassium transport via diffusion (extracellular to periplasm)
   Potassium [extracellular space] <=> Potassium [periplasm]
   Genes: WP_090254482.1 or WP_090254949.1

90. Lactose transport via diffusion (extracellular to periplasm)
   Lactose [extracellular space] <=> Lactose [periplasm]
   Genes: WP_090254482.1

91. L-leucine transport via diffusion (extracellular to periplasm)
   L-Leucine [extracellular space] <=> L-Leucine [periplasm]
   Genes: WP_090254482.1 or WP_090254949.1

92. Lipoate transport via diffusion (extracellular to periplasm)
   Lipoate [extracellular space] <=> Lipoate [periplasm]
   Genes: WP_090254482.1

93. D-Malate transport via diffusion (extracellular to periplasm)
   D-Malate [extracellular space] <=> D-Malate [periplasm]
   Genes: WP_090254482.1

94. Malate transport via diffusion (extracellular to periplasm)
   L-Malate [extracellular space] <=> L-Malate [periplasm]
   Genes: WP_090254482.1

95. Methanol transport via diffusion (extracellular to periplasm)
   Methanol [extracellular space] <=> Methanol [periplasm]
   Genes: WP_090254482.1 or WP_090254949.1

96. Magnesium (Mg+2) transport via diffusion (extracellular to periplasm)
   Magnesium [extracellular space] <=> Magnesium [periplasm]
   Genes: WP_090254482.1 or WP_090254949.1

97. Minocycline transport via diffusion (extracellular to periplasm)
   Minocycline [extracellular space] <=> Minocycline [periplasm]
   Genes: WP_090254482.1

98. Manganese (Mn+2) transport via diffusion (extracellular to periplasm)
   Mn2+ [extracellular space] <=> Mn2+ [periplasm]
   Genes: WP_090254482.1 or WP_090254949.1

99. Nitrious oxide transport via diffusion (extracellular to periplasm)
   Nitrous oxide [extracellular space] <=> Nitrous oxide [periplasm]
   Genes: WP_090254482.1

100. Nicotinic acid transport via diffusion (extracellular to periplasm)
   Nicotinate [extracellular space] <=> Nicotinate [periplasm]
   Genes: WP_090254482.1

101. Sodium transport via diffusion (extracellular to periplasm)
   Sodium [extracellular space] <=> Sodium [periplasm]
   Genes: WP_090254482.1 or WP_090254949.1

102. Ammonia transport via diffusion (extracellular to periplasm)
   Ammonium [extracellular space] <=> Ammonium [periplasm]
   Genes: WP_090254482.1 or WP_090254949.1 (can also be spontaneous)

103. Nickel transport via diffusion (extracellular to periplasm)
   Nickel [extracellular space] <=> Nickel [periplasm]
   Genes: WP_090254482.1 or WP_090254949.1

104. Nitrite transport via diffusion (extracellular to periplasm)
   Nitrite [extracellular space] <=> Nitrite [periplasm]
   Genes: WP_090254482.1 or WP_090254949.1

105. Nitrate transport via diffusion (extracellular to periplasm)
   Nitrate [extracellular space] <=> Nitrate [periplasm]
   Genes: WP_090254482.1 or WP_090254949.1

106. Nitric oxide transport via diffusion (extracellular to periplasm)
   Nitric oxide [extracellular space] <=> Nitric oxide [periplasm]
   Genes: WP_090254482.1

107. Oxygen transport via diffusion (extracellular to periplasm)
   O2 [extracellular space] <=> O2 [periplasm]
   Genes: WP_090254482.1

108. Octanoate transport via diffusion (extracellular to periplasm)
   Octanoate (n-C8:0) [extracellular space] <=> Octanoate (n-C8:0) [periplasm]
   Genes: WP_090254482.1

109. Ornithine transport via diffusion (extracellular to periplasm)
   Ornithine [extracellular space] <=> Ornithine [periplasm]
   Genes: WP_090254482.1

110. Orotate transport via diffusion (extracellular to periplasm)
   Orotate [extracellular space] <=> Orotate [periplasm]
   Genes: WP_090254482.1

111. Phenethylacetaldehyde transport via diffusion (extracellular to periplasm)
   Phenylacetaldehyde [extracellular space] <=> Phenylacetaldehyde [periplasm]
   Genes: WP_090254482.1

112. Phosphate transport via diffusion (extracellular to periplasm)
   Phosphate [extracellular space] <=> Phosphate [periplasm]
   Genes: WP_090254482.1 or WP_090254949.1

113. Propionate transport via diffusion
   Propionate (n-C3:0) [extracellular space] <=> Propionate (n-C3:0) [periplasm]
   Genes: WP_090254482.1 or WP_090254949.1

114. 3-phenylpropionate transport via diffusion (extracellular to periplasm)
   Phenylpropanoate [extracellular space] <=> Phenylpropanoate [periplasm]
   Genes: WP_090254482.1

115. L-Prolinylglycine transport via diffusion (extracellular to periplasm)
   L-Prolinylglycine [extracellular space] <=> L-Prolinylglycine [periplasm]
   Genes: WP_090254482.1

116. L-proline transport via diffusion (extracellular to periplasm)
   L-Proline [extracellular space] <=> L-Proline [periplasm]
   Genes: WP_090254482.1

117. Putrescine transport via diffusion (extracellular to periplasm)
   Putrescine [extracellular space] <=> Putrescine [periplasm]
   Genes: WP_090254482.1

118. Pyridoxamine transport via diffusion (extracellular)
   Pyridoxamine [extracellular space] <=> Pyridoxamine [periplasm]
   Genes: WP_090254482.1

119. Pyridoxine transport via diffusion (extracellular)
   Pyridoxine [extracellular space] <=> Pyridoxine [periplasm]
   Genes: WP_090254482.1

120. Pyruvate transport via diffusion (extracellular to periplasm)
   Pyruvate [extracellular space] <=> Pyruvate [periplasm]
   Genes: WP_090254482.1 or WP_090254949.1

121. Quinate transport via diffusion (extracellular to periplasm)
   Quinate [extracellular space] <=> Quinate [periplasm]
   Genes: WP_090254482.1

122. L-serine transport via diffusion (extracellular to periplasm)
   L-Serine [extracellular space] <=> L-Serine [periplasm]
   Genes: WP_090254482.1

123. Sulfite transport via diffusion (extracellular to periplasm)
   Sulfite [extracellular space] <=> Sulfite [periplasm]
   Genes: WP_090254482.1 or WP_090254949.1

124. Sulfate transport via diffusion (extracellular to periplasm)
   Sulfate [extracellular space] <=> Sulfate [periplasm]
   Genes: WP_090254482.1 or WP_090254949.1

125. Spermidine transport via diffusion (extracellular to periplasm)
   Spermidine [extracellular space] <=> Spermidine [periplasm]
   Genes: WP_090254482.1

126. Succinate transport via diffusion (extracellular to periplasm)
   Succinate [extracellular space] <=> Succinate [periplasm]
   Genes: WP_090254482.1

127. Sucrose transport transport via diffusion (extracellular to periplasm)
   Sucrose [extracellular space] <=> Sucrose [periplasm]
   Genes: WP_090254482.1

128. Sucrose transport via permease
   Sucrose [periplasm] => Sucrose [cytosol]

129. D-tartrate transport via diffusion (extracellular to periplasm)
   D-tartrate [extracellular space] <=> D-tartrate [periplasm]
   Genes: WP_090254482.1

130. Thiocyanate transport via diffusion (extracellular to periplasm)
   Thiocyanate [extracellular space] <=> Thiocyanate [periplasm]
   Genes: WP_090254482.1

131. Tetrathionate transport via diffusion extracellular to periplasm
   Tetrathionate [extracellular space] <=> Tetrathionate [periplasm]
   Genes: WP_090254482.1

132. Thymidine transport via diffusion (extracellular to periplasm)
   Thymidine [extracellular space] <=> Thymidine [periplasm]
   Genes: WP_090254482.1

133. Phospho-L-threonine transport via diffusion (extracellular to periplasm)
   L-Threonine O-3-phosphate [extracellular space] <=> L-Threonine O-3-phosphate [periplasm]
   Genes: WP_090254482.1

134. L-threonine transport via diffusion (extracellular to periplasm)
   L-Threonine [extracellular space] <=> L-Threonine [periplasm]
   Genes: WP_090254482.1

135. Trimethylamine N-oxide transport via diffusion (extracellular to periplasm)
   Trimethylamine N-oxide [extracellular space] <=> Trimethylamine N-oxide [periplasm]
   Genes: WP_090254482.1

136. Trimethylamine transport via diffusion (extracellular to periplasm)
   Trimethylamine [extracellular space] <=> Trimethylamine [periplasm]
   Genes: WP_090254482.1

137. Trehalose transport via diffusion (extracellular to periplasm)
   Trehalose [extracellular space] <=> Trehalose [periplasm]
   Genes: WP_090254482.1

138. Thiosulfate transport via diffusion (extracellular to periplasm)
   Thiosulfate [extracellular space] <=> Thiosulfate [periplasm]
   Genes: WP_090254482.1 or WP_090254949.1

139. Tetracycline transport via diffusion (extracellular to periplasm)
   Tetracycline [extracellular space] <=> Tetracycline [periplasm]
   Genes: WP_090254482.1

140. L-tyrosine transport via diffusion (extracellular to periplasm)
   L-Tyrosine [extracellular space] <=> L-Tyrosine [periplasm]
   Genes: WP_090254482.1

141. UMP transport via diffusion (extracellular to periplasm)
   UMP [extracellular space] <=> UMP [periplasm]
   Genes: WP_090254482.1

142. Urea transport via diffusion (extracellular to periplasm)
   Urea [extracellular space] <=> Urea [periplasm]
   Genes: WP_090254482.1

143. L-valine transport via diffusion (extracellular to periplasm)
   L-Valine [extracellular space] <=> L-Valine [periplasm]
   Genes: WP_090254482.1 or WP_090254949.1

144. Xanthine transport via diffusion (extracellular to periplasm)
   Xanthine [extracellular space] <=> Xanthine [periplasm]
   Genes: WP_090254482.1

145. XMP transport via diffusion (extracellular to periplasm)
   Xanthosine 5'-phosphate [extracellular space] <=> Xanthosine 5'-phosphate [periplasm]
   Genes: WP_090254482.1

146. Xanthosine transport via diffusion (extracellular to periplasm)
   Xanthosine [extracellular space] <=> Xanthosine [periplasm]
   Genes: WP_090254482.1

147. L-xylulose transport via diffusion (extracellular to periplasm)
   L-Xylulose [extracellular space] <=> L-Xylulose [periplasm]
   Genes: WP_090254482.1

148. Zinc (Zn+2) transport via diffusion (extracellular to periplasm)
   Zinc [extracellular space] <=> Zinc [periplasm]
   Genes: WP_090254482.1 or WP_090254949.1

Subsystem: Transport, Outer Membrane Porin